A KEGG organism pathway
Organism: Pseudomonas cremoricolorata (Prokaryotes > Bacteria > other Gammaproteobacteria > Pseudomonas)
The steps and any description are KEGG's general ones. This genome's genes are matched to them by orthology.

Reaction sequence 1:
Step 1: Oxaloacetate + Propanoyl-CoA <=> 2-Methylcitrate. 2-Methylcitrate + CoA <=> Propanoyl-CoA + Oxaloacetate + H2O (R00931, EC 2.3.3.5). Catalysed by 2-methylcitrate synthase: LK03_13675.
Step 2: 2-Methylcitrate => 2-Methyl-trans-aconitate. 2-Methylcitrate <=> 2-Methyl-trans-aconitate + H2O (R11263, EC 4.2.1.117). Catalysed by 2-methylcitrate dehydratase (2-methyl-trans-aconitate forming): LK03_13680.
Step 3: 2-Methyl-trans-aconitate <=> (Z)-But-2-ene-1,2,3-tricarboxylate (R11264, EC 5.3.3.-). Catalysed by 2-methylaconitate isomerase: LK03_13685.
Step 4: (Z)-But-2-ene-1,2,3-tricarboxylate <=> (2S,3R)-3-Hydroxybutane-1,2,3-tricarboxylate. (2S,3R)-3-Hydroxybutane-1,2,3-tricarboxylate <=> (Z)-But-2-ene-1,2,3-tricarboxylate + H2O (R04425, EC 4.2.1.99). Catalysed by aconitate hydratase 2 / 2-methylisocitrate dehydratase: LK03_19895.
Step 5: (2S,3R)-3-Hydroxybutane-1,2,3-tricarboxylate <=> Succinate. (2S,3R)-3-Hydroxybutane-1,2,3-tricarboxylate <=> Pyruvate + Succinate (R00409, EC 4.1.3.30). Catalysed by methylisocitrate lyase: prpB (LK03_13670).
Step 6: Succinate => Fumarate. Quinone + Succinate <=> Hydroquinone + Fumarate (R02164, EC 1.3.5.1). Catalysed by succinate dehydrogenase flavoprotein subunit: sdhA (LK03_14060); succinate dehydrogenase iron-sulfur subunit: sdhB (LK03_14065); succinate dehydrogenase cytochrome b subunit: LK03_14050; succinate dehydrogenase membrane anchor subunit: LK03_14055.
Step 7: Fumarate => (S)-Malate. (S)-Malate <=> Fumarate + H2O (R01082, EC 4.2.1.2). Catalysed by fumarate hydratase, class I: LK03_01375; fumarate hydratase, class II: aspA (LK03_01665), LK03_21600.
Step 8: (S)-Malate => Oxaloacetate. (S)-Malate + Quinone <=> Oxaloacetate + Hydroquinone (R00361, EC 1.1.5.4). Catalysed by malate dehydrogenase (quinone): LK03_09405, LK03_12010, LK03_17215.

Further reactions:
  Propanoyl-CoA <=> Propenoyl-CoA. Electron-transferring flavoprotein + Propanoyl-CoA <=> Reduced electron-transferring flavoprotein + Propenoyl-CoA (R04432, EC 1.3.8.1). Catalysed by butyryl-CoA dehydrogenase: LK03_14340.
  Propenoyl-CoA <=> 3-Hydroxypropionyl-CoA. 3-Hydroxypropionyl-CoA <=> Propenoyl-CoA + H2O (R03045, EC 4.2.1.17). Catalysed by enoyl-CoA hydratase: LK03_14345; 3-hydroxyacyl-CoA dehydrogenase / enoyl-CoA hydratase / 3-hydroxybutyryl-CoA epimerase / enoyl-CoA isomerase: fadB (LK03_19995).
  3-Oxopropanoate => Acetyl-CoA. 3-Oxopropanoate + CoA + NAD+ <=> Acetyl-CoA + CO2 + NADH + H+ (R00705, EC 1.2.1.18, 1.2.1.27). Catalysed by malonate-semialdehyde dehydrogenase (acetylating) / methylmalonate-semialdehyde dehydrogenase: LK03_08755, LK03_08835.
  3-Oxopropanoate => Acetyl-CoA. 3-Oxopropanoate + CoA + NADP+ <=> Acetyl-CoA + CO2 + NADPH + H+ (R00706, EC 1.2.1.18). Catalysed by malonate-semialdehyde dehydrogenase (acetylating) / methylmalonate-semialdehyde dehydrogenase: LK03_08755, LK03_08835.
  Propanoyl-CoA <=> Propionyladenylate. Propionyladenylate + CoA <=> AMP + Propanoyl-CoA (R00926, EC 6.2.1.1). Catalysed by acetyl-CoA synthetase: LK03_13780, LK03_02545, LK03_12200.
  Propionyladenylate <=> Propanoate. ATP + Propanoate <=> Diphosphate + Propionyladenylate (R01354, EC 6.2.1.1). Catalysed by acetyl-CoA synthetase: LK03_13780, LK03_02545, LK03_12200.
  Propanoyl phosphate <=> Propanoyl-CoA. Propanoyl-CoA + Orthophosphate <=> Propanoyl phosphate + CoA (R00921, EC 2.3.1.8). Catalysed by phosphate acetyltransferase: LK03_09500.
  Thiamin diphosphate + 2-Oxobutanoate => 2-(alpha-Hydroxypropyl)thiamine diphosphate. 2-Oxobutanoate + Thiamin diphosphate <=> 2-(alpha-Hydroxypropyl)thiamine diphosphate + CO2 (R10996, EC 1.2.4.4). Catalysed by 2-oxoisovalerate dehydrogenase E1 component subunit alpha: LK03_12400; 2-oxoisovalerate dehydrogenase E1 component subunit beta: LK03_12395.
  2-(alpha-Hydroxypropyl)thiamine diphosphate + Enzyme N6-(lipoyl)lysine <=> Enzyme N6-(S-propyldihydrolipoyl)lysine + Thiamin diphosphate (R10997, EC 1.2.4.4). Catalysed by 2-oxoisovalerate dehydrogenase E1 component subunit alpha: LK03_12400; 2-oxoisovalerate dehydrogenase E1 component subunit beta: LK03_12395.
  Enzyme N6-(S-propyldihydrolipoyl)lysine => Enzyme N6-(dihydrolipoyl)lysine + Propanoyl-CoA. Propanoyl-CoA + Enzyme N6-(dihydrolipoyl)lysine <=> CoA + Enzyme N6-(S-propyldihydrolipoyl)lysine (R10998, EC 2.3.1.168). Catalysed by 2-oxoisovalerate dehydrogenase E2 component (dihydrolipoyl transacylase): LK03_12390.
  Enzyme N6-(dihydrolipoyl)lysine => Enzyme N6-(lipoyl)lysine. Enzyme N6-(dihydrolipoyl)lysine + NAD+ <=> Enzyme N6-(lipoyl)lysine + NADH + H+ (R07618, EC 1.8.1.4). Catalysed by dihydrolipoyl dehydrogenase: LK03_14080, LK03_12385.
  3-Oxopropanoate <=> beta-Alanine. L-Alanine + 3-Oxopropanoate <=> Pyruvate + beta-Alanine (R00907, EC 2.6.1.18). Catalysed by beta-alanine--pyruvate transaminase: LK03_08750.
  beta-Alanine <=> 3-Oxopropanoate. beta-Alanine + 2-Oxoglutarate <=> 3-Oxopropanoate + L-Glutamate (R00908, EC 2.6.1.19). Catalysed by 4-aminobutyrate aminotransferase: LK03_20400.
  Acetyl-CoA => Malonyl-CoA. ATP + Acetyl-CoA + HCO3- <=> ADP + Orthophosphate + Malonyl-CoA (R00742, EC 6.4.1.2). Catalysed by acetyl-CoA carboxylase, biotin carboxylase subunit: LK03_08555; acetyl-CoA carboxylase carboxyl transferase subunit alpha: LK03_11010; acetyl-CoA carboxylase carboxyl transferase subunit beta: LK03_20740; acetyl-CoA carboxylase biotin carboxyl carrier protein: LK03_08560.
  (S)-Methylmalonate semialdehyde => Propanoyl-CoA. (S)-Methylmalonate semialdehyde + CoA + NAD+ <=> Propanoyl-CoA + CO2 + NADH + H+ (R00935, EC 1.2.1.27). Catalysed by malonate-semialdehyde dehydrogenase (acetylating) / methylmalonate-semialdehyde dehydrogenase: LK03_08755, LK03_08835.
  Succinate <=> Succinyl-CoA. ATP + Succinate + CoA <=> ADP + Orthophosphate + Succinyl-CoA (R00405, EC 6.2.1.5). Catalysed by succinyl-CoA synthetase alpha subunit: LK03_14090; succinyl-CoA synthetase beta subunit: sucC (LK03_14085).

Compounds on the reference map, across all species:
Acetyl-CoA; Succinate; Thiamin diphosphate; Malonyl-CoA; Succinyl-CoA; beta-Alanine; Propanoyl-CoA; 2-Oxobutanoate; Glycerone phosphate; Propanoate; (S)-Lactate; 3-Oxopropanoate; (S)-Lactaldehyde; Propanal; Acrylic acid; Methylglyoxal; Propane-1,2-diol; (S)-Methylmalonyl-CoA; Propynoate; Lactoyl-CoA; Propenoyl-CoA; 3-Hydroxypropanoate; (R)-Methylmalonyl-CoA; Methylmalonate; 2-Methylcitrate; beta-Alanyl-CoA; Propanoyl phosphate; (Z)-But-2-ene-1,2,3-tricarboxylate; (2S,3R)-3-Hydroxybutane-1,2,3-tricarboxylate; Hydroxyacetone; 3-Hydroxypropionyl-CoA; Propane-1-ol; Propionyladenylate; 2-Hydroxybutanoic acid; 3-Oxopropionyl-CoA; (S)-Methylmalonate semialdehyde; Enzyme N6-(lipoyl)lysine; Enzyme N6-(dihydrolipoyl)lysine; 2-(alpha-Hydroxypropyl)thiamine diphosphate; Enzyme N6-(S-propyldihydrolipoyl)lysine; 2-Methyl-trans-aconitate

The pathway described above: Propanoate metabolism - Pseudomonas cremoricolorata
KEGG pathway psw00640
Class: Metabolism > Carbohydrate metabolism

Modules complete in this genome:
  Methylcitrate cycle (M00982)

Related pathways:
  Glycolysis / Gluconeogenesis; Citrate cycle (TCA cycle); Glycine, serine and threonine metabolism; Cysteine and methionine metabolism; Valine, leucine and isoleucine degradation; beta-Alanine metabolism; Pyruvate metabolism; C5-Branched dibasic acid metabolism; Pantothenate and CoA biosynthesis
